xyloglucan biosynthesis

Organism: Panicum hallii
Source: PhalliiCyc enzyme list, placed on PMN pathways by enzyme name (computationally predicted pathway/genome database)

Identifier: PWY-5936
Pathway class: Polysaccharide Biosynthesis
Evidence in the reference record: experimental
References: PMID 17011813, 12837954, 12032363

Summary (from the reference record of this pathway):
General Background Xyloglucan is the major component of the hemicellulose in cell walls of dicotyledon type I and non-graminaceous monocotyledons plants. It also exists in some seeds of trees growing in the tropical zone. Xyloglucan interacts with cellulose microfibrils via hydrogen bonds to form a structural network that is assumed to play a key role in cell wall integrity. Cross-linking between the xyloglucan chains is a major factor in the stability of the resulting three-dimensional matrix. Xyloglucan has a backbone of β-1,4-linked glucose residues, most of which are substituted in C-6 by α-D-xylosyl residues [PMID 8252539]. Some of the xylosyl residues are further substituted by (1,2)-β-D-galactosyl residues, and some of the galactosyl residues are capped by (1,2)-α-L-fucose [PMID 12837954, 17011813]. A common terminology uses G for basic non-substituted glucosyl units within a xylosylglycan, X for glucose residues substituted by α-D-xylose, L for glucose residues substituted by α-D-xylose and β-D-galactose, and F for glucose residues substituted by α-D-xylose, β-D-galactose and α-L-fucose. Fucosyl residues are typically absent from seed xyloglucans but present on the xyloglucans in the vegatative portions of the same plant. Most xylosylglucans consist of repeating heptasaccharide XXXG units. The average molecular weight of xyloglucan is more than 50 000. About This Pathway The biosynthesis of xyloglucan is still not well understood. It is well established that xyloglucan is assembled within Golgi stacks and transported in Golgi-derived vesicles to the cell wall. The glucan synthase that is involved in xyloglucan synthesis is likely encoded by AT3G28180 gene, characterized from Nasturtium and Arabidopsis [PMID 17488821]. Three xyloglucan 6-xylosyltransferase enzymes that catalyze the transfer of xylose from UDP-α-D-xylose onto β(1,4)-linked glucan chains have been reported from Arabidopsis thaliana [PMID 12032363, 16982611, 18557833]. Two of the enzymes (AT3G62720 and AT4G02500) were shown to preferentially add one xylose to unsubstituted glucans at the second position from the non-reducing end. When using cellohexaose (GGGGGG), the preferred substrate, the enzymes produced mostly GGXGGG, with GGXXGG also formed after long incubations with a high substrate ratio [PMID 16982611]. While the activity of the third enzyme, AT1G74380, has not been well characterized, it has been shown that a mutant lacking it shows a reduced xyloglucan content [PMID 18557833]. A xyloglucan galactosyltransferase (AT2G20370) that attaches an α-L-D-galactose residue specifically to the third xylose residue within the XXXG core structure has been reported from Arabidopsis [PMID 12837954]. Other galactosyltransferases may be necessary for galactosylation of other opsitions [PMID 15020758]. Finally, the Arabidopsis xyloglucan α-1,2-fucosyltransferase (AT2G03220) that attaches an α-L-fucose residue to the third xylose residue within the XXXG core structure has been identified and characterized [PMID 11854459].

Reactions in order:
1. UDP-α-D-glucose + a 1,4-β-D-glucan => a 1,4-β-D-glucan + UDP (EC 2.4.1.168; RXN-12419)
   no enzyme is linked to this step in the database
2. a 1,4-β-D-glucan + UDP-α-D-xylose => a GXGG xylogulcan + UDP (EC 2.4.2.39; RXN-9461)
   enzyme: xyloglucan 6-xylosyltransferase, encoded by Pahal.3G027301, Pahal.3G027400, Pahal.1G252900, Pahal.5G145500, Pahal.1G376400, Pahal.3G218900, Pahal.2G018600, Pahal.2G107100, Pahal.8G202000, Pahal.8G202100, Pahal.8G202500, Pahal.9G492201, Pahal.9G492300, Pahal.9G492400, Pahal.9G497500, Pahal.9G070800, Pahal.6G091000
3. a GXGG xylogulcan + 2 UDP-α-D-xylose => an XXXG xylogulcan + 2 UDP + 2 H+ (EC 2.4.2.39; RXN-12415)
   enzyme: xyloglucan 6-xylosyltransferase, encoded by Pahal.3G027301, Pahal.3G027400, Pahal.1G252900, Pahal.5G145500, Pahal.1G376400, Pahal.3G218900, Pahal.2G018600, Pahal.2G107100, Pahal.8G202000, Pahal.8G202100, Pahal.8G202500, Pahal.9G492201, Pahal.9G492300, Pahal.9G492400, Pahal.9G497500, Pahal.9G070800, Pahal.6G091000
4. UDP-α-D-galactose + an XXXG xylogulcan => an XXLG xylogulcan + UDP (RXN-9462)
   enzyme: xyloglucan galactosyltransferase, encoded by Pahal.3G060500, Pahal.7G261400, Pahal.7G261600, Pahal.9G391100, Pahal.3G470700, Pahal.9G072600, Pahal.9G607300, Pahal.9G607400, Pahal.9G607500, Pahal.4G103200, Pahal.9G205200, Pahal.9G205300, Pahal.9G205400, Pahal.9G229400, Pahal.9G229500
5. UDP-α-D-galactose + an XXLG xylogulcan => an XLLG xylogulcan + UDP (RXN-12418)
   no enzyme is linked to this step in the database
6. GDP-β-L-fucose + an XLLG xylogulcan => an XLFG xylogulcan + GDP + H+ (EC 2.4.1; RXN-9463)
   no enzyme is linked to this step in the database

Genes (32): Pahal.3G027301, Pahal.3G027400, Pahal.1G252900, Pahal.5G145500, Pahal.1G376400, Pahal.3G218900, Pahal.2G018600, Pahal.2G107100, Pahal.8G202000, Pahal.8G202100, Pahal.8G202500, Pahal.9G492201, Pahal.9G492300, Pahal.9G492400, Pahal.9G497500, Pahal.9G070800, Pahal.6G091000, Pahal.3G060500, Pahal.7G261400, Pahal.7G261600, Pahal.9G391100, Pahal.3G470700, Pahal.9G072600, Pahal.9G607300, Pahal.9G607400, Pahal.9G607500, Pahal.4G103200, Pahal.9G205200, Pahal.9G205300, Pahal.9G205400, Pahal.9G229400, Pahal.9G229500
